Organism: Vitis vinifera

Inferred computationally, by protein orthology, from the curated rice pathway; names of forms and residue numbers follow that pathway's proteins.

Steps (the source gives no order; links and order are inferred where one step's product is used by another), forming a cycle whose starting point here is arbitrary:

Step 1: Fe(III)-DMA influx through YSL15 membrane transporter
Reaction: Fe(III)-DMA [extracellular region] → Fe(III)-DMA [cytosol]
Where:
  Fe(III)-DMA = complex of 2'-deoxymugineic acid, Fe3+
Next: step 2

Step 2: Export of Fe(III)-DMA from xylem cell to extracellular space
Reaction: Fe(III)-DMA [cytosol] → Fe(III)-DMA [extracellular region]
Next: step 1, step 3, step 4

Step 3: Fe(III)-DMA influx through YSL16 membrane transporter
Reaction: Fe(III)-DMA [extracellular region] → Fe(III)-DMA [cytosol]
Catalysed by: Homologues of YSL15 [plasma membrane], iron chelate transmembrane transporter activity
Where:
  Homologues of YSL15 = any of Vitvi02g04050, Vitvi02g01365, Vitvi16g01371
Next: step 2

Step 4: Import of Fe(III)-DMA from extracellular space to phloem cell
Reaction: Fe(III)-DMA [extracellular region] → Fe(III)-DMA [cytosol]
Next: step 2

Step 5: Export of Fe(II)-NA from xylem cell to extracellular space
Reaction: Fe(II)-NA [cytosol] → Fe(II)-NA [extracellular region]
Where:
  Fe(II)-NA = complex of nicotianamine, Fe2+
  nicotianamine = (S,S,S)-nicotianamine
Next: step 6

Step 6: Import of Fe(II)-NA from extracelluar space to phloem cell
Reaction: Fe(II)-NA [extracellular region] → Fe(II)-NA [cytosol]
Catalysed by: Homologues of YSL15 [plasma membrane], iron-nicotianamine transmembrane transporter activity
Next: step 5

Step 7: DMA efflux mediated by TOM1
Reaction: 2'-deoxymugineic acid [cytosol] → 2'-deoxymugineic acid [extracellular region]
Catalysed by: Homologues of TOM2 [plasma membrane], transmembrane transporter activity
Where:
  Homologues of TOM2 = any of Vitvi13g01094, Vitvi08g00913, Vitvi13g04340, Vitvi13g01096, Vitvi13g01102

Step 8: Fe(II) influx through IRT1 membrane transporter
Reaction: Fe2+ [extracellular region] → Fe2+ [cytosol]

Step 9: Fe(II) influx through IRT2 membrane transporter
Reaction: Fe2+ [extracellular region] → Fe2+ [cytosol]
Catalysed by: Homologues of IRT1 [plasma membrane], zinc ion transmembrane transporter activity
Where:
  Homologues of IRT1 = any of Vitvi10g01358, Vitvi19g00224

Step 10: Fe(II) influx through NRAMP1 membrane transporter
Reaction: Fe2+ [extracellular region] → Fe2+ [cytosol]
Catalysed by: Homologues of NRAMP1 [plasma membrane], iron ion transmembrane transporter activity
Where:
  Homologues of NRAMP1 = any of Vitvi18g00242, Vitvi18g00241

Step 11: Export of Fe(II) from xylem cell to extracellular space
Reaction: Fe2+ [cytosol] → Fe2+ [extracellular region]

Step 12: Import of Fe(II) from extracellular space to phloem cell
Reaction: Fe2+ [extracellular region] → Fe2+ [cytosol]
Catalysed by: Homologues of IRT1 [plasma membrane], zinc ion transmembrane transporter activity

Step 13: DMA efflux mediated by TOM2
Reaction: 2'-deoxymugineic acid [cytosol] → 2'-deoxymugineic acid [extracellular region]
Catalysed by: Homologues of TOM2 [plasma membrane], transmembrane transporter activity

Members (12): Vitvi02g01365, Vitvi02g04050, Vitvi08g00913, Vitvi10g01358, Vitvi13g01094, Vitvi13g01096, Vitvi13g01102, Vitvi13g04340, Vitvi16g01371, Vitvi18g00241, Vitvi18g00242, Vitvi19g00224

Name of the pathway: Iron uptake and transport in root vascular system
Plant Reactome R-VVN-9025727; GO: iron ion transport (GO:0006826)

Parent pathway: Response to iron deficiency